CTP biosynthesis via de novo pathway in Sphingobacterium alimentarium

Class: Pyrimidine metabolism. Proteins placed by automatic annotation (unreviewed entries).

Sub-pathway: UDP from UMP (UMPK route)
Step 1 of 1: UMP kinase (EC 2.7.4.22). Genes: pyrH (EDC17_100290, A0A4R3VZR9)
  UMP + ATP = UDP + ADP [RHEA:24400]

Sub-pathway: CTP from UDP
Step 2 of 2: CTP synthase (glutamine hydrolyzing) (EC 6.3.4.2). Genes: pyrG (EDC17_100232, A0A4R3W1N0)
  UTP + L-glutamine + ATP + H2O = CTP + L-glutamate + ADP + phosphate + 2 H(+) [RHEA:26426]
  UTP + NH4(+) + ATP = CTP + ADP + phosphate + 2 H(+) [RHEA:16597]
  L-glutamine + H2O = L-glutamate + NH4(+) [RHEA:15889]
